Gluconeogenesis in Weeksella virosa DSM 16922

Class: Carbohydrate biosynthesis. Proteins placed by automatic annotation (unreviewed entries).

Member: fructose-bisphosphatase (EC 3.1.3.11). Genes: fbp (Weevi_1139, F0P2K9)
  beta-D-fructose 1,6-bisphosphate + H2O = beta-D-fructose 6-phosphate + phosphate [RHEA:11064]
Member: glucose-6-phosphate isomerase (EC 5.3.1.9). Genes: pgi (Weevi_0849, F0P163)
  alpha-D-glucose 6-phosphate = beta-D-fructose 6-phosphate [RHEA:11816]
Member: triose-phosphate isomerase (EC 5.3.1.1). Genes: tpiA (Weevi_1499, F0NYR8)
  D-glyceraldehyde 3-phosphate = dihydroxyacetone phosphate [RHEA:18585]
Member: phosphoenolpyruvate carboxykinase (ATP) (EC 4.1.1.49). Genes: pckA (Weevi_1073, F0P292)
  oxaloacetate + ATP = phosphoenolpyruvate + ADP + CO2 [RHEA:18617]
